Organism: Brachypodium distachyon
Source: MapMan bin assignment (PLAZA 5.0)

Genes assigned to this bin (1):
- LOC100835512 (5'-3' exoribonuclease 3)

MapMan bin: RNA processing > RNA surveillance > non-canonical RNA decapping and decay > exoribonuclease (RAT1/XRN2)
Identifier: 16.4.3.2
Parent bin: RNA processing > RNA surveillance > non-canonical RNA decapping and decay
